Organism: Nocardioides eburneiflavus. Proteins placed by automatic annotation (unreviewed entries).

Member: 3-carboxyethylcatechol 2,3-dioxygenase (EC 1.13.11.16). Genes: mhpB (EXE59_14715, A0A4Z1CHH8)
  3-(2,3-dihydroxyphenyl)propanoate + O2 = (2Z,4E)-2-hydroxy-6-oxonona-2,4-dienedioate + H(+) [RHEA:23840]
  (2E)-3-(2,3-dihydroxyphenyl)prop-2-enoate + O2 = (2Z,4E,7E)-2-hydroxy-6-oxonona-2,4,7-trienedioate + H(+) [RHEA:25054]

Pathway: 3-phenylpropanoate degradation (aromatic compound metabolism) in Nocardioides eburneiflavus.
